RNA processing > messenger ribonucleoparticle (mRNP) export > TREX-2 mRNP trafficking complex > component DSS1/Sem1
Asparagus officinalis, MapMan bin assignment (PLAZA 5.0)

Identifier: 16.10.2.4
Parent bin: RNA processing > messenger ribonucleoparticle (mRNP) export > TREX-2 mRNP trafficking complex

Genes assigned to this bin (2):
- evm.TU.AsparagusV1_06.203.V1.1
- evm.TU.AsparagusV1_08.2588.V1.1
